Pathway: Apoptosis - multiple species - Anastrepha ludens (Mexican fruit fly)
KEGG pathway alud04215
Organism: Anastrepha ludens (Mexican fruit fly) (Eukaryotes > Animals > Insects > Diptera)
Derived from the reference map by orthology, which does not show that the pathway is active here.
Class: Cellular Processes > Cell growth and death

[Interactions and regulation (reference wiring, genes placed by orthology)]
* Fadd activates 128859164 [CASP8].
* 128859164 [CASP8] activates Drice/128854981 [CASP7]/128854982 [CASP7].
* HtrA2 inhibits Diap2/Det.
* Diap2/Det inhibits Drice/128854981 [CASP7]/128854982 [CASP7].
* Septin4 inhibits Diap2/Det.
* Cyt-c-p/128863591 [CYC]/128866592 [CYC] activates Dark.
* wgn indirectly activates bsk.
* bsk indirectly activates Dark.
* Dark activates Dronc.
* Dronc activates Drice/128854981 [CASP7]/128854982 [CASP7] and 128868884 [DCP1].
* Debcl inhibits Buffy.
* Buffy indirectly inhibits Dark.
* grim inhibits Diap1.
* Diap1 inhibits Drice/128854981 [CASP7]/128854982 [CASP7] and 128868884 [DCP1].
* Diap1 inhibits Dronc by ubiquitination.
* 128862110 [RPR] inhibits Diap1.
* hid inhibits Diap1.

[Genes]
* Fadd (128860341): fas-associated death domain protein [K02373]
* 128859164: caspase-8 isoform X1 [K04398; EC 3.4.22.61]
* 128854981: caspase-3-like [K04397; EC 3.4.22.60]
* 128854982: caspase-3-like [K04397; EC 3.4.22.60]
* Drice (128855979): caspase [K04397; EC 3.4.22.60]
* 128863591: cytochrome c-like [K08738]
* Cyt-c-p (128863930): cytochrome c-2 [K08738]
* 128866592: cytochrome c-2-like [K08738]
* Dark (128868581): uncharacterized protein LOC128868581 isoform X1 [K02084]
* HtrA2 (128855100): serine protease HTRA2, mitochondrial [K08669; EC 3.4.21.108]
* Septin4 (128857392): septin-2 [K16943]
* Diap2 (128865680): death-associated inhibitor of apoptosis 2 [K16060]
* Det (128866856): baculoviral IAP repeat-containing protein 5.2 [K08731]
* wgn (128858467): tumor necrosis factor receptor superfamily member wengen isoform X1 [K16679]
* bsk (128863392): stress-activated protein kinase JNK [K04440; EC 2.7.11.24]
* Dronc (128861593): caspase Dronc [K20009; EC 3.4.22.-]
* 128868884: caspase-1-like [K20008; EC 3.4.22.-]
* Debcl (128868552): uncharacterized protein LOC128868552 [K02561]
* Buffy (128868554): bcl-2-related ovarian killer protein [K20017]
* grim (128861919): cell death protein Grim [K20018]
* 128862110: cell death protein rpr [K20014]
* hid (128860289): cell death protein hid [K20016]
* Diap1 (128861558): death-associated inhibitor of apoptosis 1 [K16061]
* Atg6 (128855160): beclin-1-like protein [K08334]
* Bruce (128855076): baculoviral IAP repeat-containing protein 6 [K10586; EC 2.3.2.23]
